Pathway: Virion - Lassa virus and SFTS virus - Acanthisitta chloris (rifleman)
KEGG pathway achl03273
Organism: Acanthisitta chloris (rifleman) (Eukaryotes > Animals > Birds > Passeriformes)
The steps and any description are KEGG's general ones. This genome's genes are matched to them by orthology.
Class: Genetic Information Processing > Information processing in viruses

## Genes
- 103799252: lysosome-associated membrane glycoprotein 1-like [K06528]
- LAMP2 (103799629): lysosome-associated membrane glycoprotein 2 [K06528]
- DAG1 (103802037): dystroglycan [K06265]
- NRP2 (103798377): neuropilin-2 [K06819]
- TFRC (103808590): transferrin receptor protein 1 [K06503]
- MYH10 (103803830): myosin-10 [K10352]
- MYH11 (103808024): myosin-11 isoform X1 [K10352]
- 103812187: myosin-9 [K10352]
- 103798664: LOW QUALITY PROTEIN: protocadherin-11 X-linked-like [K16498]
- PCDH1 (103806723): protocadherin-1 [K16498]
- PCDH20 (103807367): protocadherin-20 [K16498]
- PCDH9 (103809471): protocadherin-9 [K16498]
- 103811906: LOW QUALITY PROTEIN: protocadherin-7-like [K16498]
